DTTP biosynthesis in Flavobacterium xinjiangense

Class: Pyrimidine metabolism. Proteins placed by automatic annotation (unreviewed entries).

Member: thymidylate synthase (EC 2.1.1.45). Genes: thyA (SAMN05216269_102281, A0A1M7FW59)
  dUMP + (6R)-5,10-methylene-5,6,7,8-tetrahydrofolate = 7,8-dihydrofolate + dTMP [RHEA:12104]
